Sphingolipid metabolism in Salmonella enterica subsp enterica serovar Agona str 01 O 05
Subsystem of AGORA2 Salmonella enterica subsp enterica serovar Agona str 01 O 05, a genome-scale metabolic model of Salmonella enterica subsp enterica serovar Agona str 01 O 05, version 2.01. It holds 10 reactions and 7 genes.

1. N-Acetyl-D-galactosaminyl-(N-acetylneuraminyl)-D-galactosyl-D-glucosylceramide Hydrolase
   N-Acetyl-D-galactosaminyl-1,4-beta-N-acetylneuraminyl-2,3-alpha-D- galactosyl-1,4-beta-D-glucosylceramide + Water <-> N-acetylneuraminate + GA2  (cytosol)
   Genes: WP_000871527.1 or SA01_RS22300

2. (N-Acetylneuraminyl)-D-galactosyl-D-glucosylceramide hydrolase
   beta-D-Galactosyl-1,4-beta-D-glucosylceramide + N-acetylneuraminate <-> alpha-N-acetylneuraminosyl-(2->3)-beta-D-galactosyl-(1->4)-beta-D-glucosylceramide(1-) + Water  (cytosol)
   Genes: WP_000871527.1 or SA01_RS22300

3. Phosphatidate Phosphatase, EC 3.1.3.4
   ceramide 1-phosphate(2-) + Water -> N-acylsphingosine + hydrogenphosphate  (cytosol)
   Genes: WP_000830109.1

4. Sphingomyelin Synthase (Homo Sapiens)
   N-acylsphingosine + Phosphatidylcholine -> diglyceride + sphingomyelin betaine  (cytosol)
   Genes: WP_000458893.1

5. Sphingomyelin Phosphodiesterase, EC 3.1.4.12
   Water + sphingomyelin betaine -> choline phosphate(1-) + N-acylsphingosine + proton  (cytosol)
   Genes: WP_000589380.1 or SA01_RS26110

6. S-Adenosyl-L-Methionine:Phosphodimethylethanolamine N-Methyltransferase, EC 2.1.1.103
   Phosphodimethylethanolamine + S-Adenosyl-L-methionine <-> S-Adenosyl-L-homocysteine + choline phosphate(1-)  (cytosol)
   Genes: WP_000138962.1

7. S-Adenosyl-L-Methionine:Methylethanolamine Phosphate N-Methyltransferase, EC 2.1.1.103
   N-methylethanolaminium phosphate(1-) + S-Adenosyl-L-methionine <-> Phosphodimethylethanolamine + S-Adenosyl-L-homocysteine + 2 proton  (cytosol)
   Genes: WP_000138962.1

8. Phosphatidate Phosphatase, EC 3.1.3.4
   Water + sphingosine 1-phosphate(1-) -> hydrogenphosphate + sphingosine(1+)  (cytosol)
   Genes: WP_000830109.1

9. Sialidase, Cytosol (Neu2)
   N-acetylneuraminosyl-D-galactosyl-N-acetyl-D-galactosaminyl-(N-acetylneuraminosyl)-D-galactosyl-D-glucosylceramide dianion + Water -> N-acetylneuraminate + ganglioside GM1  (cytosol)
   Genes: SA01_RS22300 or WP_000871527.1

10. 3-Sn-Phosphatidate Phosphohydrolase Sphingolipid Metabolism, EC 3.1.3.4
   Water + (2S,3R)-2-azaniumyl-3-hydroxyoctadecyl phosphate -> hydrogenphosphate + sphinganine(1+)  (cytosol)
   Genes: WP_000830109.1

Genes: WP_000871527.1, SA01_RS22300, WP_000830109.1, WP_000589380.1, SA01_RS26110, WP_000458893.1, WP_000138962.1